UDP-alpha-D-xylose biosynthesis in Sitta europaea

Class: Nucleotide-sugar biosynthesis. Proteins placed by automatic annotation (unreviewed entries).

Sub-pathway: UDP-alpha-D-xylose from UDP-alpha-D-glucuronate
Step 1 of 1: UDP-glucuronate decarboxylase (EC 4.1.1.35). Genes: Uxs1 (SITEUR_R02200, A0A7L1VG79)
  UDP-alpha-D-glucuronate + H(+) = UDP-alpha-D-xylose + CO2 [RHEA:23916]
